Exchange and demand reactions in Lactobacillus psittaci DSM 15354
Subsystem of EMBL GEMs Lactobacillus psittaci DSM 15354, a genome-scale metabolic model of Lactobacillus psittaci DSM 15354. It holds 147 reactions.

Boundary reactions, extracellular space, both ways: D-Glucose; H2O; 2',3'-Cyclic AMP; 2',3'-Cyclic CMP; 2',3'-Cyclic GMP; 2',3'-Cyclic UMP; Meso-2,6-Diaminoheptanedioate; H+; 2 Hydroxymethyl phenol; 2-Oxobutanoate; L-Leucine; L-Alanine; Chloride; L-alanine-D-glutamate-meso-2,6-diaminoheptanedioate-D-alanine; 6-Phospho-D-gluconate; Dextrin; L-Arabinose; L Arabinitol; Acetaldehyde; Phosphate; Riboflavin; Adenosine; Ammonium; Aminoimidazole-riboside; 2-Oxoglutarate; L-Malate; D-Alanyl-D-alanine; D-Alanine; L-Glutamine; Glycine; L-Serine; L-Arginine; Allantoin; Cys-Gly; Maltose; N-Acetyl-D-glucosamine(anhydrous)N-Acetylmuramic acid; D Arabinose; Arbutin; L-Lysine; Ornithine; L-Aspartate; L-Phenylalanine; Potassium; L-Proline; Beta-Alanine; Cellobiose; Butyrate (n-C4:0); Benzoate; Calcium; Citrate; Magnesium; Mn2+; Co2+; Zinc; Cold adapted KDO(2)-lipid (A); Oxalate; CO2; Cytosine; Cu2+; Cu+; O2; L-Glutamate; Cytidine; Decanoate (n-C10:0); Dodecanoate (n-C12:0); D-Lactate; Deoxyribose; D-Serine; DTMP; Octadecenoate (n-C18:1); Ethanolamine; Formaldehyde; Fe2+; Enterochelin; Fe-enterobactin; Folate; D-Fructose; D-Galactose; Beta-1,3/1,4-glucan (Barley, n=6, Glc beta1->3,4 Glc); Beta-1,3/1,4-glucan (Barley, n=4, Glc beta1->3,4 Glc); Glycerol 3-phosphate; D-Glyceraldehyde; Glycerol; Guanosine; Guanine; Hydrogen sulfide; L-Histidine; Hydroquinone; Hypoxanthine; Hexanoate (n-C6:0); Isocitrate; Indole 3 acetaldehyde; L-Isoleucine; Myo-Inositol; Lactose; Laminaribiose; Maltoheptaose; D-Mannose 6-phosphate; Two linked disacharide pentapeptide murein units (uncrosslinked, middle of chain); Two disacharide linked murein units, pentapeptide crosslinked tetrapeptide (A2pm->D-ala) (middle of chain); Two disacharide linked murein units, pentapeptide corsslinked tripeptide (A2pm->A2pm) (middle of chain); Three linked disacharide pentapeptide murein units (uncrosslinked, middle of chain); Three disacharide linked murein units (pentapeptide crosslinked tetrapeptide (A2pm->D-ala) tetrapeptide corsslinked tetrapeptide (A2pm->D-ala)) (middle of chain); Two disacharide linked murein units, tetrapeptide corsslinked tetrapeptide (A2pm->D-ala) (middle of chain); Three disacharide linked murein units (tetrapeptide crosslinked tetrapeptide (A2pm->D-ala) & tetrapeptide corsslinked tetrapeptide (A2pm->D-ala)) (middle of chain); Two linked disacharide pentapeptide and tetrapeptide murein units (uncrosslinked, middle of chain); Two linked disacharide tetrapeptide murein units (uncrosslinked, middle of chain); Two linked disacharide tetrapeptide and tripeptide murein units (uncrosslinked, middle of chain); Two linked disacharide pentapeptide and tripeptide murein units (uncrosslinked, middle of chain); Melibiose; L-Methionine; L Methionine S oxide; L methionine R oxide; Undecaprenyl-diphospho-N-acetylmuramoyl-(N-acetylglucosamine)-L-ala-D-glu-meso-2,6-diaminopimeloyl-D-ala-D-ala; Undecaprenyl diphosphate; Nicotinamide; Nitrite; Uridine; Undecaprenyl diphosphate galactose-rhamnose-mannose-abequose-acetyl; Octanoate (n-C8:0); (R)-Pantothenate; Putrescine; Urate; L-Tryptophan; L-Tyrosine; L-Valine; Raffinose; Ribitol; Spermidine; Urea; Salmochelin-S4-Fe-III; Salmochelin-S4; Salicin; Shikimate; Sulfur; Sucrose; Thiamin; Trehalose; Tetradecenoate (n-C14:1); Undecaprenyl phosphate; Uracil; Xanthine; Xylotriose; D-Xylose; Xylobiose.
Boundary reactions, cytosol, leaves the system: 5'-deoxyribose; Lipoate (protein bound).